Ectoine biosynthesis in Sphaerimonospora thailandensis

Class: Amine and polyamine biosynthesis. Proteins placed by automatic annotation (unreviewed entries).

Sub-pathway: L-ectoine from L-aspartate 4-semialdehyde
Step 1 of 3: diaminobutyrate--2-oxoglutarate transaminase (EC 2.6.1.76). Genes: ectB (Mth01_41240, A0A8J3RCM7)
  L-2,4-diaminobutanoate + 2-oxoglutarate = L-aspartate 4-semialdehyde + L-glutamate [RHEA:11160]
Step 2 of 3: diaminobutyrate acetyltransferase (EC 2.3.1.178). Genes: ectA (Mth01_41250, A0A8J3RA05)
  L-2,4-diaminobutanoate + acetyl-CoA = (2S)-4-acetamido-2-aminobutanoate + CoA + H(+) [RHEA:16901]
Step 3 of 3: ectoine synthase (EC 4.2.1.108). Genes: ectC (Mth01_41230, A0A8J3W163)
  (2S)-4-acetamido-2-aminobutanoate = L-ectoine + H2O [RHEA:17281]
